Organism: Phyllostachys edulis
Source: MapMan bin assignment (PLAZA 5.0)

Genes assigned to this bin (2):
- PH02Gene19883
- PH02Gene24031

MapMan bin: Protein modification > acetylation > NatA N-terminal acetylase complex > catalytic component NAA10
Identifier: 18.2.1.1
Parent bin: Protein modification > acetylation > NatA N-terminal acetylase complex
